A KEGG organism pathway
Organism: Corynebacterium freiburgense (Prokaryotes > Bacteria > Actinomycetota > Corynebacterium)
Genes are placed on KEGG's reference pathway by orthology. The organism may not use every step.

Interactions and regulation (reference wiring, genes placed by orthology):
* iscS activates sseA1/sseA2.
* CFREI_05335 [moaD] binds moeZ.
* CFREI_05335 [moaD] activates moaE1.
* iscS activates moeZ.

Genes:
* iscS (CFREI_05490): Cysteine desulfurase [K04487; EC 2.8.1.7]
* sseA1 (CFREI_02630): Putative thiosulfate sulfurtransferase SseA [K01011; EC 2.8.1.1, 2.8.1.2]
* sseA2 (CFREI_06315): 3-mercaptopyruvate sulfurtransferase [K01011; EC 2.8.1.1, 2.8.1.2]
* mnmA (CFREI_05500): tRNA-specific 2-thiouridylase MnmA [K00566; EC 2.8.1.13]
* moaE1 (CFREI_05330): Molybdopterin synthase catalytic subunit 1 [K03635; EC 2.8.1.12]
* moaA (CFREI_05340): Cyclic pyranopterin monophosphate synthase [K03639; EC 4.1.99.22]
* CFREI_05335: ThiS family protein [K03636]
* moeZ (CFREI_03195): putative adenylyltransferase/sulfurtransferase MoeZ [K21147; EC 2.7.7.80, 2.7.7.-, 2.8.1.11, 2.8.1.-]
* moaC2 (CFREI_05320): Cyclic pyranopterin monophosphate synthase accessory protein 2 [K03637; EC 4.6.1.17]
* CFREI_12430: sulfur carrier protein ThiS [K03154]

The pathway described above: Sulfur relay system - Corynebacterium freiburgense
KEGG pathway cfg04122
Class: Genetic Information Processing > Folding, sorting and degradation

Ubiquitin and ubiquitin-like proteins (Ubls) are signalling messengers that control many cellular functions, such as cell proliferation, apoptosis, and DNA repair. It is suggested that Ub-protein modification evolved from prokaryotic sulfurtransfer systems. Molybdenum cofactor (Moco) and thiamin are sulfur-containing cofactors whose biosynthesis includes a key sulfur transfer step that uses unique sulfur carrier proteins, MoaD and ThiS. Ubiquitin, MoaD, and ThiS are all structurally related proteins whose C-termini are activated through adenylation by homologous E1-like enzymes. s2T biosynthesis may share similar chemistry with Moco and thiamin synthesis. In Saccharomyces cerevisiae, Urm1 and Uba4 function as part of a ubl protein conjugation system, though they have sequence homology to bacterial sulfur-transfer enzymes and the ability to function in sulfur transfer.
